One subsystem of EMBL GEMs Algiphilus aromaticivorans DG1253, a genome-scale metabolic model of Algiphilus aromaticivorans DG1253: 88 reactions and 59 genes.
The model file names no subsystems; reactions are grouped by the subsystem or pathway that their identifiers have in BiGG, VMH, KEGG or MetaCyc, so a group may be only a fragment of its pathway.

reaction | equation | compartment | EC | gene rule | PMID
Adenine deaminase | Adenine + H+ + H2O -> Hypoxanthine + Ammonium | cytosol | 3.5.4.2 | WP_084191814.1 | -
Hypoxanthine dehydrogenase | H2O + Hypoxanthine + NAD+ -> H+ + NADH + Xanthine | cytosol | 1.17.1.4 | WP_043769024.1 or WP_043769976.1 or (WP_043769020.1 and WP_043769022.1) | -
Purine-nucleoside phosphorylase (Xanthosine) | Phosphate + Xanthosine <-> Alpha-D-Ribose 1-phosphate + Xanthine | cytosol | 2.4.2.1 | - | -
Xanthine dehydrogenase | H2O + NAD+ + Xanthine -> H+ + NADH + Urate | cytosol | 1.17.1.4 | WP_043769024.1 or WP_043769976.1 or WP_052368305.1 or (WP_043769020.1 and WP_043769022.1) | -
Hypoxanthine phosphoribosyltransferase (Hypoxanthine) | Hypoxanthine + 5-Phospho-alpha-D-ribose 1-diphosphate -> IMP + Diphosphate | cytosol | 2.4.2.8 | WP_052367709.1 | -
5'-nucleotidase (IMP) | H2O + IMP -> Inosine + Phosphate | cytosol | 3.1.3.5 | WP_084191424.1 | -
Inosine hydrolase | H2O + Inosine -> Hypoxanthine + D-Ribose | cytosol | 3.2.2.8 | WP_052368184.1 | -
Purine-nucleoside phosphorylase (Deoxyinosine) | Deoxyinosine + Phosphate <-> 2-Deoxy-D-ribose 1-phosphate + Hypoxanthine | cytosol | 2.4.2.4 | - | -
Purine-nucleoside phosphorylase (Deoxyguanosine) | Deoxyguanosine + Phosphate <-> 2-Deoxy-D-ribose 1-phosphate + Guanine | cytosol | 2.4.2.4 | - | -
Guanine phosphoribosyltransferase | Guanine + 5-Phospho-alpha-D-ribose 1-diphosphate -> GMP + Diphosphate | cytosol | 2.4.2.8 | WP_052367709.1 | -
Guanylate kinase (GMP:ATP) | ATP + GMP <-> ADP + GDP | cytosol | 2.7.4.8 | WP_043768743.1 | -
5'-nucleotidase (GMP) | GMP + H2O -> Guanosine + Phosphate | cytosol | 3.1.3.5 | WP_043765255.1 or WP_084191424.1 | -
Guanosine kinase | ATP + Guanosine -> ADP + GMP + H+ | cytosol | 2.7.1.73 | - | -
Adenylate kinase | AMP + ATP <-> 2 ADP | cytosol | 2.7.4.3 | WP_043768911.1 | -
Adentylate kinase (GTP) | AMP + GTP <-> ADP + GDP | cytosol | 2.7.4.4 | WP_043768911.1 | -
Adenylate cyclase | ATP -> CAMP + Diphosphate | cytosol | 4.6.1.1 | WP_084191290.1 or WP_084191524.1 or (WP_043767189.1 and WP_084191554.1) | -
3',5'-cyclic-nucleotide phosphodiesterase | CAMP + H2O -> AMP + H+ | cytosol | 3.1.4.53 | WP_043765167.1 or WP_084191446.1 or WP_084191645.1 | -
ADPribose diphosphatase | ADPribose + H2O -> AMP + 2 H+ + Alpha-D-Ribose 5-phosphate | cytosol | 3.6.1.13 | WP_043769503.1 or WP_052367407.1 | -
Ap4A synthetase | 2 ATP + H+ -> P1,P4-Bis(5'-adenosyl) tetraphosphate + Diphosphate | cytosol | 2.7.7 | WP_084191462.1 | -
Ap4A hydrolase | P1,P4-Bis(5'-adenosyl) tetraphosphate + H2O -> 2 ADP + 2 H+ | cytosol | 3.6.1.41 | WP_043769078.1 | -
ATP amine hydrolysis (spontaneous) | ATP + H+ + H2O -> ITP + Ammonium | cytosol | 3.5.4.18 | none (spontaneous) | -
Adentylate kinase (ITP) | AMP + ITP <-> ADP + IDP | cytosol | - | WP_043768911.1 | -
Nucleoside triphosphate pyrophosphorylase (itp) | H2O + ITP -> H+ + IMP + Diphosphate | cytosol | 3.6.1.8 | WP_043764580.1 | -
Cytosine deaminase | Cytosine + H+ + H2O -> Ammonium + Uracil | cytosol | 3.5.4.1 | - | -
Uracil phosphoribosyltransferase | 5-Phospho-alpha-D-ribose 1-diphosphate + Uracil -> Diphosphate + UMP | cytosol | 2.4.2.9 | WP_043764754.1 | -
5'-nucleotidase (UMP) | H2O + UMP -> Phosphate + Uridine | cytosol | 3.1.3.5 | WP_043765255.1 or WP_084191424.1 | -
UMP kinase | ATP + UMP <-> ADP + UDP | cytosol | 2.7.4.4 | WP_043766376.1 or WP_043766431.1 | -
Cytidylate kinase (CMP) | ATP + CMP <-> ADP + CDP | cytosol | 2.7.4.25 | WP_043766431.1 | -
Nucleoside-diphosphate kinase (ATP:CDP) | ATP + CDP <-> ADP + CTP | cytosol | 2.7.4.6 | WP_043765474.1 | -
Nucleoside triphosphate pyrophosphorylase (ctp) | CTP + H2O -> CMP + H+ + Diphosphate | cytosol | 3.6.1.8 | WP_043766726.1 or WP_043769503.1 or WP_084191302.1 | -
Ribonucleoside-diphosphate reductase (CDP) | CDP + Reduced thioredoxin -> DCDP + H2O + Oxidized thioredoxin | cytosol | 1.17.4.1 | WP_043768808.1 or WP_052367554.1 or (WP_043765215.1 and WP_043765216.1) | -
Cytidylate kinase (dCMP) | ATP + DCMP <-> ADP + DCDP | cytosol | 2.7.4.25 | WP_043766431.1 | -
Nucleoside-diphosphate kinase (ATP:dCDP) | ATP + DCDP <-> ADP + DCTP | cytosol | 2.7.4.6 | WP_043765474.1 | -
DCTP deaminase | DCTP + H+ + H2O -> DUTP + Ammonium | cytosol | 3.5.4.13 | WP_043771872.1 | -
DUTP diphosphatase | DUTP + H2O -> DUMP + H+ + Diphosphate | cytosol | 3.6.1.23 | WP_043766726.1 or WP_043768829.1 | -
5'-nucleotidase (dUMP) | DUMP + H2O -> Deoxyuridine + Phosphate | cytosol | 3.1.3.89 | WP_043765255.1 or WP_084191424.1 | -
Deoxyuridine kinase (ATP:Deoxyuridine) | ATP + Deoxyuridine -> ADP + DUMP + H+ | cytosol | 2.7.1.21 | - | -
Thymidylate synthase | DUMP + 5,10-Methylenetetrahydrofolate -> 7,8-Dihydrofolate + DTMP | cytosol | 2.1.1.45 | WP_043768138.1 or WP_043768683.1 | -
DTMP kinase | ATP + DTMP <-> ADP + DTDP | cytosol | 2.7.4.9 | WP_043766684.1 | -
Nucleoside-diphosphate kinase (ATP:dTDP) | ATP + DTDP <-> ADP + DTTP | cytosol | 2.7.4.6 | WP_043765474.1 | -
Nucleoside triphosphate pyrophosphorylase (dttp) | DTTP + H2O -> DTMP + H+ + Diphosphate | cytosol | 3.6.1.19 | WP_043766726.1 | -
5'-nucleotidase (dTMP) | DTMP + H2O -> Phosphate + Thymidine | cytosol | 3.1.3.89 | WP_043765255.1 or WP_084191424.1 | -
Thymidine kinase (ATP:thymidine) | ATP + Thymidine -> ADP + DTMP + H+ | cytosol | 2.7.1.21 | - | -
Uridylate kinase (dUMP) | ATP + DUMP <-> ADP + DUDP | cytosol | 2.7.4.9 | WP_043766376.1 or WP_043766684.1 | -
Nucleoside-diphosphate kinase (ATP:dUDP) | ATP + DUDP <-> ADP + DUTP | cytosol | 2.7.4.6 | WP_043765474.1 | -
Nucleoside triphosphate pyrophosphorylase (dctp) | DCTP + H2O -> DCMP + H+ + Diphosphate | cytosol | 3.6.1.65 | WP_043766726.1 or WP_043769503.1 or WP_084191302.1 | -
5'-nucleotidase (dCMP) | DCMP + H2O -> Deoxycytidine + Phosphate | cytosol | 3.1.3.89 | WP_043765255.1 or WP_084191424.1 | -
Diguanylate cyclase | 2 GTP -> 2 Diphosphate + Cyclic diguanosine monophosphate | cytosol | - | WP_043765345.1 or WP_043765347.1 or WP_043768530.1 or WP_043768673.1 or WP_043770295.1 or WP_052367429.1 or WP_052368050.1 or WP_052368069.1 or WP_052368178.1 or WP_084191275.1 or WP_084191383.1 or WP_084191550.1 or WP_084191672.1 | -
GTP amine hydrolysis (spontaneous) | GTP + H+ + H2O -> Ammonium + XTP | cytosol | - | none (spontaneous) | -
Nucleoside triphosphate pyrophosphorylase (xtp) | H2O + XTP -> H+ + Diphosphate + Xanthosine 5'-phosphate | cytosol | 3.6.1.66 | WP_043764580.1 | -
5'-nucleotidase (XMP) | H2O + Xanthosine 5'-phosphate -> Phosphate + Xanthosine | cytosol | 3.1.3.5 | WP_043765255.1 or WP_084191424.1 | -
Guanylate cyclase | GTP -> 3',5'-Cyclic GMP + Diphosphate | cytosol | 4.6.1.2 | WP_084191290.1 | -
3',5'-cyclic-nucleotide phosphodiesterase | 3',5'-Cyclic GMP + H2O -> GMP + H+ | cytosol | 3.1.4.35 | WP_084191645.1 | -
Linear diguanylate phosphodiesterase | H2O + 5-Phosphoguanylyl(3->5)guanosine -> 2 GMP + H+ | cytosol | - | - | -
Nucleoside-diphosphate kinase (ATP:GDP) | ATP + GDP <-> ADP + GTP | cytosol | 2.7.4.6 | WP_043765474.1 | -
Nucleoside-diphosphate kinase (ATP:UDP) | ATP + UDP <-> ADP + UTP | cytosol | 2.7.4.6 | WP_043765474.1 | -
Nucleoside triphosphate pyrophosphorylase (utp) | H2O + UTP -> H+ + Diphosphate + UMP | cytosol | 3.6.1.8 | WP_043766726.1 | -
Nicotinate-nucleotide adenylyltransferase | ATP + H+ + Nicotinate D-ribonucleotide <-> Deamino-NAD+ + Diphosphate | cytosol | 2.7.7.18 | WP_043768334.1 | -
5'-nucleotidase (XMP) | H2O + Xanthosine 5'-phosphate -> Phosphate + Xanthosine | periplasm | 3.1.3.5 | WP_052368191.1 | -
5'-nucleotidase (IMP) | H2O + IMP -> Inosine + Phosphate | periplasm | 3.1.3.5 | WP_052368191.1 | -
5'-nucleotidase (dIMP) | DIMP + H2O -> Deoxyinosine + Phosphate | cytosol | - | WP_084191424.1 | -
5'-nucleotidase (UMP) | H2O + UMP -> Phosphate + Uridine | periplasm | 3.1.3.5 | WP_052368191.1 | -
5'-nucleotidase (dCMP) | DCMP + H2O -> Deoxycytidine + Phosphate | periplasm | 3.1.3.89 | WP_052368191.1 | -
5'-nucleotidase (CMP) | CMP + H2O -> Cytidine + Phosphate | cytosol | 3.1.3.91 | WP_043765255.1 or WP_084191424.1 | -
5'-nucleotidase (CMP) | CMP + H2O -> Cytidine + Phosphate | periplasm | 3.1.3.91 | WP_052368191.1 | -
5'-nucleotidase (dTMP) | DTMP + H2O -> Phosphate + Thymidine | periplasm | 3.1.3.89 | WP_052368191.1 | -
5'-nucleotidase (dAMP) | DAMP + H2O -> Deoxyadenosine + Phosphate | periplasm | 3.1.3.89 | WP_052368191.1 | -
5'-nucleotidase (AMP) | AMP + H2O -> Adenosine + Phosphate | cytosol | 3.1.3.5 | WP_043765255.1 or WP_084191424.1 | -
Adenosine deaminase | Adenosine + H+ + H2O -> Inosine + Ammonium | cytosol | 3.5.4.4 | WP_043769042.1 or WP_052368186.1 | -
Adenosine kinase | Adenosine + ATP -> ADP + AMP + H+ | cytosol | 2.7.1.74 | WP_043768704.1 or WP_043768911.1 | -
5'-nucleotidase (AMP) | AMP + H2O -> Adenosine + Phosphate | periplasm | 3.1.3.5 | WP_052368191.1 | -
5'-nucleotidase (GMP) | GMP + H2O -> Guanosine + Phosphate | periplasm | 3.1.3.5 | WP_052368191.1 | -
Nucleoside triphosphate pyrophosphorylase (gtp) | GTP + H2O -> GMP + H+ + Diphosphate | cytosol | 3.6.1.8 | WP_043766726.1 or WP_084191302.1 | -
Nucleoside triphosphate pyrophosphorylase (atp) | ATP + H2O -> AMP + H+ + Diphosphate | cytosol | 3.6.1.8 | WP_043766726.1 | -
Ribonucleoside-diphosphate reductase (ADP) | ADP + Reduced thioredoxin -> DADP + H2O + Oxidized thioredoxin | cytosol | 1.17.4.1 | WP_043768808.1 or WP_052367554.1 or (WP_043765215.1 and WP_043765216.1) | -
Deoxyadenylate kinase | ATP + DAMP <-> ADP + DADP | cytosol | 2.7.4.3 | WP_043768538.1 or WP_043768911.1 | -
Nucleoside-diphosphate kinase (ATP:dADP) | ATP + DADP <-> ADP + DATP | cytosol | 2.7.4.6 | WP_043765474.1 | -
Nucleoside triphosphate pyrophosphorylase (datp) | DATP + H2O -> DAMP + H+ + Diphosphate | cytosol | 3.6.1.19 | WP_043766726.1 | -
5'-nucleotidase (dAMP) | DAMP + H2O -> Deoxyadenosine + Phosphate | cytosol | 3.1.3.89 | WP_043765255.1 or WP_084191424.1 | -
Deoxyadenosine deaminase | Deoxyadenosine + H+ + H2O -> Deoxyinosine + Ammonium | cytosol | 3.5.4.4 | WP_043769042.1 or WP_052368186.1 | -
Ribonucleoside-diphosphate reductase (GDP) | GDP + Reduced thioredoxin -> DGDP + H2O + Oxidized thioredoxin | cytosol | 1.17.4.1 | WP_043768808.1 or WP_052367554.1 or (WP_043765215.1 and WP_043765216.1) | -
Deoxyguanylate kinase (dGMP:ATP) | ATP + DGMP <-> ADP + DGDP | cytosol | 2.7.4.8 | WP_043768743.1 | -
Nucleoside-diphosphate kinase (ATP:dGDP) | ATP + DGDP <-> ADP + DGTP | cytosol | 2.7.4.6 | WP_043765474.1 | -
Nucleoside triphosphate pyrophosphorylase (dgtp) | DGTP + H2O -> DGMP + H+ + Diphosphate | cytosol | 3.6.1.19 | WP_043766726.1 or WP_084191302.1 | -
5'-nucleotidase (dGMP) | DGMP + H2O -> Deoxyguanosine + Phosphate | cytosol | 3.1.3.89 | WP_043765255.1 or WP_084191424.1 | -
Nucleoside triphosphate tripolyhydrolase | DGTP + H2O -> Deoxyguanosine + Inorganic triphosphate | cytosol | 3.1.5.1 | WP_043769622.1 | -
Ribonucleoside-diphosphate reductase (UDP) | Reduced thioredoxin + UDP -> DUDP + H2O + Oxidized thioredoxin | cytosol | 1.17.4.1 | WP_043768808.1 or WP_052367554.1 or (WP_043765215.1 and WP_043765216.1) | -
Ribonucleoside-triphosphate reductase (GTP) (flavodoxin) | GTP + Flavodoxin (reduced) - obsolete -> DGTP + H2O + Flavodoxin (oxidized) - obsolete | cytosol | - | - | -

Subsystem: Nucleotide Salvage Pathway